Organism: Petunia axillaris
Source: MapMan bin assignment (PLAZA 5.0)

Genes assigned to this bin (1):
- Peaxi162Scf00171g00133

MapMan bin: RNA processing > RNA modification > mRNA methylation > adenosine N6-methylation > adenosine N6-methyltransferase complex > regulatory component VIR
Identifier: 16.5.8.1.1.4
Parent bin: RNA processing > RNA modification > mRNA methylation > adenosine N6-methylation > adenosine N6-methyltransferase complex
